Organism: Acinetobacter piscicola. Proteins placed by automatic annotation (unreviewed entries).

Sub-pathway: UDP from UMP (UMPK route)
Step 1 of 1: UMP kinase (EC 2.7.4.22). Genes: pyrH (G0028_07900, A0A4Q4GZ26)
  UMP + ATP = UDP + ADP [RHEA:24400]

Sub-pathway: CTP from UDP
Step 2 of 2: CTP synthase (glutamine hydrolyzing) (EC 6.3.4.2). Genes: pyrG (G0028_10550, A0A4Q4H060)
  UTP + L-glutamine + ATP + H2O = CTP + L-glutamate + ADP + phosphate + 2 H(+) [RHEA:26426]
  L-glutamine + H2O = L-glutamate + NH4(+) [RHEA:15889]
  UTP + NH4(+) + ATP = CTP + ADP + phosphate + 2 H(+) [RHEA:16597]

Pathway: CTP biosynthesis via de novo pathway (pyrimidine metabolism) in Acinetobacter piscicola.
